retinol biosynthesis in Fragilariopsis cylindrus
Subsystem of 16bestgem Fragilariopsis cylindrus, a genome-scale metabolic model of Fragilariopsis cylindrus. It holds 3 reactions and 16 genes.

1. all-trans retinyl-ester hydrolase (RXN-12575)
   an all-trans-retinyl ester + H2O → all-trans-retinol + a fatty acid + H+  (cytosol)
   Genes: (FRACYDRAFT_188077 and FRACYDRAFT_244061 and FRACYDRAFT_181790) or (FRACYDRAFT_142789) or (FRACYDRAFT_195685) or (FRACYDRAFT_193296)

2. retinol: NADP+ oxidoreductase (RXN-10841)
   all-trans-retinol + NADP+ ⇌ NADPH + all-trans-retinal + H+  (cytosol)
   Genes: (FRACYDRAFT_252543) or (FRACYDRAFT_237775) or (FRACYDRAFT_229600 and FRACYDRAFT_268548 and FRACYDRAFT_274926) or (FRACYDRAFT_144249) or (FRACYDRAFT_182659)

3. putative beta-carotene 15,15'-monooxygenase (RXN-13374)
   β-carotene + dioxygen → 2 all-trans-retinal  (cytosol)
   Genes: (FRACYDRAFT_235358 and FRACYDRAFT_245271) or (FRACYDRAFT_228160)